Organism: Rhizobium album. Proteins placed by automatic annotation (unreviewed entries).

Sub-pathway: xanthine from guanine
Step 1 of 1: guanine deaminase (EC 3.5.4.3). Genes: guaD (DEM27_04535, A0A2U2DUD6)
  guanine + H2O + H(+) = xanthine + NH4(+) [RHEA:14665]

Pathway: guanine degradation (purine metabolism) in Rhizobium album.
